Organism: Anabarilius grahami. Proteins placed by automatic annotation (unreviewed entries).

Sub-pathway: L-arginine from L-ornithine and carbamoyl phosphate
Step 2 of 3: argininosuccinate synthase (EC 6.3.4.5). Genes: DPX16_9554 (A0A3N0Z6I0)
  L-citrulline + L-aspartate + ATP = 2-(N(omega)-L-arginino)succinate + AMP + diphosphate + H(+) [RHEA:10932]

Pathway: L-arginine biosynthesis (amino-acid biosynthesis) in Anabarilius grahami.
